D-tagatose 6-phosphate degradation in Neobacillus bataviensis

Class: Carbohydrate metabolism. Proteins placed by automatic annotation (unreviewed entries).

Sub-pathway: D-glyceraldehyde 3-phosphate and glycerone phosphate from D-tagatose 6-phosphate
Step 1 of 2: tagatose-6-phosphate kinase (EC 2.7.1.144). Genes: FB550_103168 (A0A561DNQ1)
  D-tagatofuranose 6-phosphate + ATP = D-tagatofuranose 1,6-bisphosphate + ADP + H(+) [RHEA:12420]
